Pathway: Arginine biosynthesis - Lichenihabitans sp. PAMC28606
KEGG pathway liz00220
Organism: Lichenihabitans sp. PAMC28606 (Prokaryotes > Bacteria > Alphaproteobacteria > Lichenihabitans)
The steps and any description are KEGG's general ones. This genome's genes are matched to them by orthology.
Class: Metabolism > Amino acid metabolism

## Ornithine biosynthesis, glutamate => ornithine (module M00028, complete in this genome)
Step 1: L-Glutamate => N-Acetyl-L-glutamate. Acetyl-CoA + L-Glutamate <=> CoA + N-Acetyl-L-glutamate (R00259, EC 2.3.1.1). Catalysed by glutamate N-acetyltransferase / amino-acid N-acetyltransferase: argJ (LGH83_15515).
Step 2: N-Acetyl-L-glutamate => N-Acetyl-L-glutamate 5-phosphate. ATP + N-Acetyl-L-glutamate <=> ADP + N-Acetyl-L-glutamate 5-phosphate (R02649, EC 2.7.2.8). Catalysed by acetylglutamate kinase: argB (LGH83_01625).
Step 3: N-Acetyl-L-glutamate 5-phosphate => N-Acetyl-L-glutamate 5-semialdehyde. N-Acetyl-L-glutamate 5-semialdehyde + Orthophosphate + NADP+ <=> N-Acetyl-L-glutamate 5-phosphate + NADPH + H+ (R03443, EC 1.2.1.38). Catalysed by N-acetyl-gamma-glutamyl-phosphate reductase: argC (LGH83_02170).
Step 4: N-Acetyl-L-glutamate 5-semialdehyde => N-Acetylornithine. N-Acetylornithine + 2-Oxoglutarate <=> N-Acetyl-L-glutamate 5-semialdehyde + L-Glutamate (R02283, EC 2.6.1.11). Catalysed by acetylornithine/N-succinyldiaminopimelate aminotransferase: LGH83_09685.
Step 5: N-Acetylornithine => L-Ornithine. N-Acetylornithine + H2O <=> Acetate + L-Ornithine (R00669, EC 3.5.1.16). Catalysed by acetylornithine deacetylase: argE (LGH83_07980), LGH83_14435. Alternatively: N-Acetylornithine + L-Glutamate <=> L-Ornithine + N-Acetyl-L-glutamate (R02282, EC 2.3.1.35). Catalysed by glutamate N-acetyltransferase / amino-acid N-acetyltransferase: argJ.

## Arginine biosynthesis, ornithine => arginine (module M00844, complete in this genome)
Step 1: Carbamoyl phosphate + L-Ornithine => L-Citrulline. Carbamoyl phosphate + L-Ornithine <=> Orthophosphate + L-Citrulline (R01398, EC 2.1.3.3). Catalysed by ornithine carbamoyltransferase: argF (LGH83_09680).
Step 2: L-Citrulline + L-Aspartate => N-(L-Arginino)succinate. ATP + L-Citrulline + L-Aspartate <=> AMP + Diphosphate + N-(L-Arginino)succinate (R01954, EC 6.3.4.5). Catalysed by argininosuccinate synthase: LGH83_10070.
Step 3: N-(L-Arginino)succinate => L-Arginine + Fumarate. N-(L-Arginino)succinate <=> Fumarate + L-Arginine (R01086, EC 4.3.2.1). Catalysed by argininosuccinate lyase: argH (LGH83_05650).

## Ornithine-ammonia cycle (module M00978, partly present)
Step 1: Ammonia => L-Glutamine. ATP + L-Glutamate + Ammonia <=> ADP + Orthophosphate + L-Glutamine (R00253, EC 6.3.1.2). Catalysed by glutamine synthetase: LGH83_16650, glnA (LGH83_02725).
Step 2: L-Glutamine => Carbamoyl phosphate. 2 ATP + L-Glutamine + HCO3- + H2O <=> 2 ADP + Orthophosphate + L-Glutamate + Carbamoyl phosphate (R00575, EC 6.3.5.5). Catalysed by carbamoyl-phosphate synthase large subunit: carB (LGH83_10345); carbamoyl-phosphate synthase small subunit: carA (LGH83_13290).
Step 3: Carbamoyl phosphate => L-Citrulline. Reaction R01398 (argF), as in step 1 of module M00844.
Step 4: L-Citrulline => N-(L-Arginino)succinate. Reaction R01954 (LGH83_10070), as in step 2 of module M00844.
Step 5: N-(L-Arginino)succinate => L-Arginine. Reaction R01086 (argH), as in step 3 of module M00844.
Step 6: L-Arginine => CO2 + Ammonia. Reaction R13308. No gene is listed for this step.

## Further reactions
  N-Acetyl-L-citrulline => L-Citrulline. N-Acetyl-L-citrulline + H2O <=> Acetate + L-Citrulline (R09107, EC 3.5.1.16). Catalysed by acetylornithine deacetylase: argE, LGH83_14435.
  L-Arginine => L-Ornithine + Urea. L-Arginine + H2O <=> L-Ornithine + Urea (R00551, EC 3.5.3.1). Catalysed by arginase: rocF (LGH83_14985).
  L-Glutamine => Ammonia. L-Glutamine + H2O <=> L-Glutamate + Ammonia (R00256, EC 3.5.1.2, 6.3.5.5). Catalysed by carbamoyl-phosphate synthase large subunit: carB; carbamoyl-phosphate synthase small subunit: carA; phosphoribosylformylglycinamidine synthase subunit PurQ / glutaminase: purQ (LGH83_18580).
  Urea <=> Urea-1-carboxylate. ATP + Urea + HCO3- <=> ADP + Orthophosphate + Urea-1-carboxylate (R00774, EC 6.3.4.6). Catalysed by urea/guanidine carboxylase: LGH83_15345.
  Urea => Ammonia + HCO3-. Urea + 2 H2O <=> HCO3- + 2 Ammonia (R13420, EC 3.5.1.5). Catalysed by urease subunit alpha: ureC (LGH83_14965); urease subunit gamma/beta: LGH83_14960.
  2-Oxoglutarate => L-Glutamate. L-Aspartate + 2-Oxoglutarate <=> Oxaloacetate + L-Glutamate (R00355, EC 2.6.1.1). Catalysed by aspartate aminotransferase: LGH83_15800.

## Modules complete in this genome
  Ornithine biosynthesis, glutamate => ornithine (M00028)
  Arginine biosynthesis, ornithine => arginine (M00844)
